A KEGG organism pathway
Organism: Pseudomonas qingdaonensis (Prokaryotes > Bacteria > other Gammaproteobacteria > Pseudomonas)
Genes are placed on KEGG's reference pathway by orthology. The organism may not use every step.
Only part of this genome's gene assignments is listed here.

Reactions:
Carbamoyl phosphate => Carbamate. ATP + Carbamate <=> ADP + Carbamoyl phosphate (R01395, EC 2.7.2.2). Catalysed by carbamate kinase: arcC (KH389_05220).
Ammonia => L-Glutamine. ATP + L-Glutamate + Ammonia <=> ADP + Orthophosphate + L-Glutamine (R00253, EC 6.3.1.2). Catalysed by glutamine synthetase: glnA (KH389_01680), KH389_07725, KH389_08230, KH389_16705, KH389_25785, KH389_25790, KH389_26585.
L-Glutamate <=> Ammonia. L-Glutamate + NAD+ + H2O <=> 2-Oxoglutarate + Ammonia + NADH + H+ (R00243, EC 1.4.1.2). Catalysed by glutamate dehydrogenase: KH389_18830.
L-Glutamate <=> Ammonia. L-Glutamate + NADP+ + H2O <=> 2-Oxoglutarate + Ammonia + NADPH + H+ (R00248, EC 1.4.1.13, 1.4.1.4). Catalysed by glutamate dehydrogenase (NADP+): gdhA (KH389_03650); glutamate synthase (NADPH) large chain: gltB (KH389_25310); glutamate synthase (NADPH) small chain: KH389_25305.
L-Glutamine => L-Glutamate. 2 L-Glutamate + NADP+ <=> L-Glutamine + 2-Oxoglutarate + NADPH + H+ (R00114, EC 1.4.1.13). Catalysed by glutamate synthase (NADPH) large chain: gltB; glutamate synthase (NADPH) small chain: KH389_25305.
CO2 => HCO3-. HCO3- + H+ <=> CO2 + H2O (R10092, EC 4.2.1.1). Catalysed by carbonic anhydrase: KH389_00245, can (KH389_03770), KH389_14140, KH389_17715.
HCO3- + Cyanate => Carbamate. Cyanate + H+ + HCO3- <=> CO2 + Carbamate (R03546, EC 4.2.1.104). Catalysed by cyanate lyase: cynS (KH389_14135).
2-Nitropropane => Nitrite. Ethylnitronate + Oxygen + Reduced FMN <=> Acetaldehyde + Nitrite + FMN + H2O (R00025, EC 1.13.12.16). Catalysed by nitronate monooxygenase: KH389_10965, KH389_15745, KH389_24460.

Name of this pathway: Nitrogen metabolism - Pseudomonas qingdaonensis
KEGG pathway pqi00910
Class: Metabolism > Energy metabolism
